Organism: Rattus norvegicus (translated from human by orthology)

Regulation collected from pathway and interaction resources:
1. Binding partners, no direction known: A0A8I6GAS1 [HPRD, SPIKE; PMID 16189514, 16713569]; A6HG06 [HPRD, SPIKE; PMID 16189514, 16713569]; A6HIY5 [HPRD, SPIKE; PMID 16189514, 16713569]; A6HRU0 [HPRD, IntAct, SPIKE; PMID 16189514, 25416956]; Dvl3 [HPRD, HuRI, IntAct, SPIKE; PMID 16189514, 32296183]; ENSRNOG00000068861 [HPRD, SPIKE; PMID 16189514, 16713569]; Lzts2 [HuRI, IntAct; PMID 21516116, 25416956, 32296183]; Mdfi [HPRD, HuRI, IntAct, SPIKE; PMID 16189514, 25416956, 32296183, 16713569]; Megf10 [HPRD, SPIKE; PMID 12421765, 17145710]; Tle5 [HuRI, InnateDB; PMID 25416956]; Traf2 [HPRD, HuRI, IntAct, SPIKE; PMID 16189514, 32296183, 16713569]; Traf4 [HuRI, IntAct; PMID 25416956, 32296183]

Target: A6HPD4
Identifier: A6HPD4